Organism: Moorena bouillonii PNG. Proteins placed by automatic annotation (unreviewed entries).

Member: 6-carboxytetrahydropterin synthase (EC 4.1.2.50). Genes: BJP37_04850 (A0A1U7MXQ3)
  7,8-dihydroneopterin 3'-triphosphate + H2O = 6-carboxy-5,6,7,8-tetrahydropterin + triphosphate + acetaldehyde + 2 H(+) [RHEA:27966]
Member: 7-carboxy-7-deazaguanine synthase (EC 4.3.99.3). Genes: queE (BJP37_16245, A0A1U7N318)
  6-carboxy-5,6,7,8-tetrahydropterin + H(+) = 7-carboxy-7-carbaguanine + NH4(+) [RHEA:27974]
Member: 7-cyano-7-deazaguanine synthase (EC 6.3.4.20). Genes: queC (BJP37_27640, A0A1U7N8E6)
  7-carboxy-7-carbaguanine + NH4(+) + 2 ATP = 7-cyano-7-carbaguanine + 2 AMP + 2 diphosphate + 2 H(+) [RHEA:27982]

Pathway: 7-cyano-7-deazaguanine biosynthesis (purine metabolism) in Moorena bouillonii PNG.
